MapMan bin: RNA processing > pre-mRNA splicing > U2-type-intron-specific major spliceosome > U4/U6 small nuclear ribonucleoprotein particle (snRNP) > protein factor (PRPF31)
Species: Triticum aestivum
Database: MapMan bin assignment (PLAZA 5.0)
Identifier: 16.2.1.3.3
Parent bin: RNA processing > pre-mRNA splicing > U2-type-intron-specific major spliceosome > U4/U6 small nuclear ribonucleoprotein particle (snRNP)

Genes assigned to this bin (5):
- LOC123043217 (U4/U6 small nuclear ribonucleoprotein Prp31 homolog)
- LOC123144048 (U4/U6 small nuclear ribonucleoprotein Prp31 homolog)
- LOC123044988 (U4/U6 small nuclear ribonucleoprotein Prp31 homolog)
- LOC123066691 (U4/U6 small nuclear ribonucleoprotein Prp31 homolog)
- LOC123182944 (U4/U6 small nuclear ribonucleoprotein Prp31 homolog)
